TRNA-queuosine biosynthesis in Pacificibacter maritimus

Class: tRNA modification. Proteins placed by automatic annotation (unreviewed entries).

Member: preQ1 synthase (EC 1.7.1.13). Genes: queF (EDD53_1776, A0A3N4UJC0)
  7-aminomethyl-7-carbaguanine + 2 NADP(+) = 7-cyano-7-carbaguanine + 2 NADPH + 3 H(+) [RHEA:13409]
Member: tRNA-guanosine(34) preQ1 transglycosylase (EC 2.4.2.29). Genes: tgt (EDD53_0879, A0A3N4UW42)
  7-aminomethyl-7-carbaguanine + guanosine(34) in tRNA = 7-aminomethyl-7-carbaguanosine(34) in tRNA + guanine [RHEA:24104]
Member: S-adenosylmethionine:tRNA ribosyltransferase-isomerase (EC 2.4.99.17). Genes: queA (EDD53_0325, A0A3N4UUG7)
  7-aminomethyl-7-carbaguanosine(34) in tRNA + S-adenosyl-L-methionine = epoxyqueuosine(34) in tRNA + adenine + L-methionine + 2 H(+) [RHEA:32155]
